Glycine, serine, alanine, and threonine metabolism in Alloprevotella rava F0323
Subsystem of AGORA2 Alloprevotella rava F0323, a genome-scale metabolic model of Alloprevotella rava F0323, version 2.01. It holds 12 reactions and 14 genes.

1. aspartate kinase, irreversible (ASPKi)
   L-aspartate + ATP → 4-Phospho-L-aspartate + ADP  (cytosol)
   Genes: HMPREF9332_RS04190 or HMPREF9332_RS00075

2. aspartate-semialdehyde dehydrogenase (ASAD), EC 1.2.1.11
   L-Aspartate 4-semialdehyde + NADP+ + phosphate ⇌ 4-Phospho-L-aspartate + H+ + NADPH  (cytosol)
   Genes: HMPREF9332_RS08150

3. Glycine Hydroxymethyltransferase, Reversible (GHMT2r), EC 2.1.2.1
   L-serine + 5,6,7,8-Tetrahydrofolate ⇌ Glycine + H2O + 5,10-Methylenetetrahydrofolate  (cytosol)
   Genes: HMPREF9332_RS00435

4. glycine-cleavage complex (GCCa), EC 1.4.4.2
   Glycine + H+ + Lipoylprotein → S-Aminomethyldihydrolipoylprotein + CO2  (cytosol)
   Genes: HMPREF9332_RS00975 or HMPREF9332_RS00970

5. glycine cleavage complex (GCCb), EC 2.1.2.10
   S-Aminomethyldihydrolipoylprotein + 5,6,7,8-Tetrahydrofolate → Dihydrolipolprotein + 5,10-Methylenetetrahydrofolate + Ammonium  (cytosol)
   Genes: HMPREF9332_RS00965 and HMPREF9332_RS00960

6. glycine-cleavage complex (GCCc), EC 1.8.1.4
   Dihydrolipolprotein + NAD+ → H+ + Lipoylprotein + NADH  (cytosol)
   Genes: HMPREF9332_RS00980 or (unknown gene and HMPREF9332_RS00965) or (HMPREF9332_RS00970 and HMPREF9332_RS00965 and HMPREF9332_RS00975)

7. glycine C-acetyltransferase (GLYAT), EC 2.3.1.29
   Acetyl-CoA + Glycine ⇌ L-2-amino-3-oxobutanoic acid + CoA  (cytosol)
   Genes: HMPREF9332_RS06765

8. homoserine dehydrogenase (NADH) (HSDx), EC 1.1.1.3
   L-homoserine + NAD+ ⇌ L-Aspartate 4-semialdehyde + H+ + NADH  (cytosol)
   Genes: HMPREF9332_RS04190

9. homoserine dehydrogenase (NADPH) (HSDy), EC 1.1.1.3
   L-homoserine + NADP+ ⇌ L-Aspartate 4-semialdehyde + H+ + NADPH  (cytosol)
   Genes: HMPREF9332_RS04190

10. 3-Phospho-D-glycerateNAD+ 2-oxidoreductase (PGCDr), EC 1.1.1.95
   3-Phospho-D-glycerate + NAD+ ⇌ 3-phosphonatooxypyruvate(3-) + H+ + NADH  (cytosol)
   Genes: HMPREF9332_RS09365 or HMPREF9332_RS00550

11. Phosphoserine Transaminase (PSERT), EC 2.6.1.52
   3-phosphonatooxypyruvate(3-) + L-glutamate → 2-Oxoglutarate + O-Phospho-L-serine  (cytosol)
   Genes: HMPREF9332_RS09370

12. L-threonine dehydrogenase (THRD), EC 1.1.1.103
   NAD+ + L-threonine → L-2-amino-3-oxobutanoic acid + H+ + NADH  (cytosol)
   Genes: HMPREF9332_RS06770

Genes: HMPREF9332_RS08150, HMPREF9332_RS04190, HMPREF9332_RS00075, HMPREF9332_RS00975, HMPREF9332_RS00970, HMPREF9332_RS00965, HMPREF9332_RS00960, HMPREF9332_RS00980, HMPREF9332_RS00435, HMPREF9332_RS06765, HMPREF9332_RS09365, HMPREF9332_RS00550, HMPREF9332_RS09370, HMPREF9332_RS06770